Organism: Puccinia graminis f. sp. tritici. Proteins placed by automatic annotation (unreviewed entries).

Sub-pathway: chorismate from D-erythrose 4-phosphate and phosphoenolpyruvate
Step 1 of 7: 3-deoxy-7-phosphoheptulonate synthase (EC 2.5.1.54). Genes: PGT21_035946 (A0A5B0QQ62), PGT21_034970 (A0A5B0RM52)
  D-erythrose 4-phosphate + phosphoenolpyruvate + H2O = 7-phospho-2-dehydro-3-deoxy-D-arabino-heptonate + phosphate [RHEA:14717]
Step 6 of 7: 3-phosphoshikimate 1-carboxyvinyltransferase (EC 2.5.1.19); shikimate kinase (EC 2.7.1.71). Genes: ARO1_3 (PGT21_006989, A0A5B0M3F7), ARO1_6 (PGT21_033658, A0A5B0MEJ5), ARO1_1 (PGT21_006387, A0A5B0NFA6)
  3-phosphoshikimate + phosphoenolpyruvate = 5-O-(1-carboxyvinyl)-3-phosphoshikimate + phosphate [RHEA:21256]
  shikimate + ATP = 3-phosphoshikimate + ADP + H(+) [RHEA:13121]
Step 6 of 7: 3-phosphoshikimate 1-carboxyvinyltransferase (EC 2.5.1.19); 3-dehydroquinate synthase (EC 4.2.3.4); 3-dehydroquinate dehydratase (EC 4.2.1.10); shikimate dehydrogenase (NADP(+)) (EC 1.1.1.25); shikimate kinase (EC 2.7.1.71). Genes: ARO1_3 (PGT21_006989, A0A5B0M0K6), ARO1_6 (PGT21_033658, A0A5B0MH59), ARO1_8 (PGT21_034821, A0A5B0MYK7), ARO1_1 (PGT21_006387, A0A5B0NBM0)
  3-phosphoshikimate + phosphoenolpyruvate = 5-O-(1-carboxyvinyl)-3-phosphoshikimate + phosphate [RHEA:21256]
  7-phospho-2-dehydro-3-deoxy-D-arabino-heptonate = 3-dehydroquinate + phosphate [RHEA:21968]
  3-dehydroquinate = 3-dehydroshikimate + H2O [RHEA:21096]
  shikimate + NADP(+) = 3-dehydroshikimate + NADPH + H(+) [RHEA:17737]
  shikimate + ATP = 3-phosphoshikimate + ADP + H(+) [RHEA:13121]
Step 7 of 7: chorismate synthase (EC 4.2.3.5). Genes: PGT21_011718 (A0A5B0NDZ5), PGT21_012040 (A0A5B0NN72)
  5-O-(1-carboxyvinyl)-3-phosphoshikimate = chorismate + phosphate [RHEA:21020]

Pathway: chorismate biosynthesis (metabolic intermediate biosynthesis) in Puccinia graminis f. sp. tritici.
